Glycosylphosphatidylinositol-anchor biosynthesis in Kribbella capetownensis

Class: Glycolipid biosynthesis. Proteins placed by automatic annotation (unreviewed entries).

Other members. Genes: E0H75_04710 (A0A4R0KF24)
